Ribosome 50S subunit in Ferrovibrio terrae K5

Genome GCF_007197755.1 (Alphaproteobacteria); 32 of 33 orthologous groups present.

- RplA, Ribosomal protein L1 (COG0081): FNB15_RS15475 (WP_144069573.1, 239 aa)
- RplB, Ribosomal protein L2 (COG0090): FNB15_RS17440 (WP_144257940.1, 278 aa)
- RplC, Ribosomal protein L3 (COG0087): FNB15_RS17455 (WP_144257942.1, 226 aa)
- RplD, Ribosomal protein L4 (COG0088): FNB15_RS17450 (WP_246068720.1, 210 aa)
- RplE, Ribosomal protein L5 (COG0094): FNB15_RS17395 (WP_144257932.1, 185 aa)
- RplF, Ribosomal protein L6P/L9E (COG0097): FNB15_RS17380 (WP_144257929.1, 177 aa)
- RplJ, Ribosomal protein L10 (COG0244): FNB15_RS15480 (WP_144069574.1, 169 aa)
- RplK, Ribosomal protein L11 (COG0080): FNB15_RS15470 (WP_144069572.1, 144 aa)
- RplL, Ribosomal protein L7/L12 (COG0222): FNB15_RS15485 (WP_144069575.1, 124 aa)
- RplM, Ribosomal protein L13 (COG0102): FNB15_RS17825 (WP_144258009.1, 155 aa)
- RplN, Ribosomal protein L14 (COG0093): FNB15_RS17405 (WP_144257933.1, 122 aa)
- RplO, Ribosomal protein L15 (COG0200): FNB15_RS17360 (WP_144257926.1, 173 aa)
- RplP, Ribosomal protein L16/L10AE (COG0197): FNB15_RS17420 (WP_144257936.1, 139 aa)
- RplQ, Ribosomal protein L17 (COG0203): FNB15_RS17330 (WP_144257920.1, 139 aa)
- RplR, Ribosomal protein L18 (COG0256): FNB15_RS17375 (WP_281287802.1, 117 aa)
- RplS, Ribosomal protein L19 (COG0335): FNB15_RS03925 (WP_144067453.1, 132 aa)
- RplT, Ribosomal protein L20 (COG0292): FNB15_RS08710 (WP_144068322.1, 122 aa)
- RplU, Ribosomal protein L21 (COG0261): FNB15_RS05680 (WP_144067779.1, 102 aa)
- RplV, Ribosomal protein L22 (COG0091): FNB15_RS17430 (WP_144257938.1, 155 aa)
- RplW, Ribosomal protein L23 (COG0089): FNB15_RS17445 (WP_144257941.1, 97 aa)
- RplX, Ribosomal protein L24 (COG0198): FNB15_RS17400 (WP_221932672.1, 107 aa)
- RplY, Ribosomal protein L25 (general stress protein Ctc) (COG1825): FNB15_RS12890 (WP_144069093.1, 232 aa)
- RpmA, Ribosomal protein L27 (COG0211): FNB15_RS05685 (WP_144067780.1, 86 aa)
- RpmB, Ribosomal protein L28 (COG0227): FNB15_RS09335 (WP_144068436.1, 97 aa)
- RpmC, Ribosomal protein L29 (COG0255): FNB15_RS17415 (WP_144257935.1, 66 aa)
- RpmD, Ribosomal protein L30/L7E (COG1841): FNB15_RS17365 (WP_144257927.1, 70 aa)
- RpmE, Ribosomal protein L31 (COG0254): FNB15_RS11860 (WP_144068900.1, 75 aa)
- RpmF, Ribosomal protein L32 (COG0333): FNB15_RS16600 (WP_144069774.1, 61 aa)
- RpmG, Ribosomal protein L33 (COG0267): FNB15_RS15715 (WP_144069618.1, 55 aa)
- RpmH, Ribosomal protein L34 (COG0230): FNB15_RS09340 (WP_144068437.1, 45 aa)
- RpmI, Ribosomal protein L35 (COG0291): FNB15_RS08705 (WP_144068321.1, 66 aa)
- RpmJ, Ribosomal protein L36 (COG0257): FNB15_RS00455 (WP_144066828.1, 41 aa)
Not found in this genome: RplI (COG0359)
